Pathway: Protein export - Caldicellulosiruptor obsidiansis
KEGG pathway cob03060
Organism: Caldicellulosiruptor obsidiansis (Prokaryotes > Bacteria > other Bacillota > Caldicellulosiruptor)
The steps and any description are KEGG's general ones. This genome's genes are matched to them by orthology.
Class: Genetic Information Processing > Folding, sorting and degradation

Genes
  COB47_0858: preprotein translocase, SecY subunit [K03076]
  COB47_1021: preprotein translocase, SecE subunit [K03073]
  COB47_1887: preprotein translocase, SecG subunit [K03075]
  COB47_0581: protein-export membrane protein SecD [K03072]
  COB47_0582: protein-export membrane protein SecF [K03074]
  COB47_0349: preprotein translocase, YajC subunit [K03210]
  COB47_2326: membrane protein insertase, YidC/Oxa1 family [K03217]
  COB47_1881: preprotein translocase, SecA subunit [K03070; EC 7.4.2.8]
  COB47_1548: signal recognition particle protein [K03106; EC 3.6.5.4]
  ffs (COB47_R0010): SRP RNA; RNA component of signal recognition particle [K01983]
  COB47_1365: signal recognition particle-docking protein FtsY [K03110]
  COB47_0941: signal peptidase I [K03100; EC 3.4.21.89]
